# Photosynthesis > photorespiration

Organism: Lotus japonicus
Source: MapMan bin assignment (PLAZA 5.0)

Photosynthesis > photorespiration > phosphoglycolate phosphatase (2):
- Lj6g0027270
- Lj1g0002446

Photosynthesis > photorespiration > glycolate oxidase (2):
Lj3g0019836 Lj4g0019266

Photosynthesis > photorespiration > aminotransferase activities (3):
- Lj2g0008314
- Lj6g0016070
- LjContig00049g0014500

Photosynthesis > photorespiration > glycine decarboxylase complex (5):
Lj2g0010336, Lj4g0020015, Lj4g0023080, Lj5g0020573, Lj6g0010262

Photosynthesis > photorespiration > serine hydroxymethyltransferase (SHM) (7):
- LjContig00408g0023523
- Lj6g0019184
- Lj1g0008963
- Lj6g0000479
- Lj6g0024057
- Lj2g0018908
- Lj4g0014077

Photosynthesis > photorespiration > hydroxypyruvate reductase activities (7):
- Lj2g0003956
- Lj2g0003971
- Lj2g0008923
- Lj3g0011555
- Lj3g0012742
- Lj3g0024189
- Lj5g0017900

Photosynthesis > photorespiration > glycerate kinase (2):
Lj3g0008822 Lj3g0001201

Photosynthesis > photorespiration > glycerate:glycolate transporter (1):
Lj4g0011317

Identifier: 1.3
Parent bin: Photosynthesis
Child terms with annotated genes: Photosynthesis > photorespiration > phosphoglycolate phosphatase (2); Photosynthesis > photorespiration > glycolate oxidase (2); Photosynthesis > photorespiration > aminotransferase activities (3); Photosynthesis > photorespiration > glycine decarboxylase complex (5); Photosynthesis > photorespiration > serine hydroxymethyltransferase (SHM) (7); Photosynthesis > photorespiration > hydroxypyruvate reductase activities (7); Photosynthesis > photorespiration > glycerate kinase (2); Photosynthesis > photorespiration > glycerate:glycolate transporter (1)
